Nitrate reduction (assimilation) in Acidihalobacter yilgarnensis

Class: Nitrogen metabolism. Proteins placed by automatic annotation (unreviewed entries).

Other members. Genes: BI364_05260 (A0A1D8ISW5)
